DNA replication in Xenorhabdus kozodoii

Class: Genetic information processing. Proteins placed by automatic annotation (unreviewed entries).

Member: ribonucleoside-diphosphate reductase (EC 1.17.4.1). Genes: Xkoz_00104 (A0A2D0LHK6)
  a 2'-deoxyribonucleoside 5'-diphosphate + [thioredoxin]-disulfide + H2O = a ribonucleoside 5'-diphosphate + [thioredoxin]-dithiol [RHEA:23252]
Other members. Genes: Xkoz_00105 (A0A2D0LHA2)
